Organism: Novosphingobium piscinae. Proteins placed by automatic annotation (unreviewed entries).

Sub-pathway: L-tryptophan from chorismate
Step 2 of 5: anthranilate phosphoribosyltransferase (EC 2.4.2.18). Genes: trpD (H7F53_10835, A0A7X1FZ39)
  N-(5-phospho-beta-D-ribosyl)anthranilate + diphosphate = 5-phospho-alpha-D-ribose 1-diphosphate + anthranilate [RHEA:11768]
Step 3 of 5: phosphoribosylanthranilate isomerase (EC 5.3.1.24). Genes: trpF (H7F53_07380, A0A7X1FXR8)
  N-(5-phospho-beta-D-ribosyl)anthranilate = 1-(2-carboxyphenylamino)-1-deoxy-D-ribulose 5-phosphate [RHEA:21540]
Step 4 of 5: indole-3-glycerol-phosphate synthase (EC 4.1.1.48). Genes: trpC (H7F53_10830, A0A7X1FZD2)
  1-(2-carboxyphenylamino)-1-deoxy-D-ribulose 5-phosphate + H(+) = (1S,2R)-1-C-(indol-3-yl)glycerol 3-phosphate + CO2 + H2O [RHEA:23476]
Step 5 of 5: tryptophan synthase (EC 4.2.1.20). Genes: trpA (H7F53_07395, A0A7X1FXR1), trpB (H7F53_07390, A0A7X1FYX4)
  (1S,2R)-1-C-(indol-3-yl)glycerol 3-phosphate + L-serine = D-glyceraldehyde 3-phosphate + L-tryptophan + H2O [RHEA:10532]

Pathway: L-tryptophan biosynthesis (amino-acid biosynthesis) in Novosphingobium piscinae.
